Organism: Jannaschia donghaensis. Proteins placed by automatic annotation (unreviewed entries).

Sub-pathway: L-leucine from 3-methyl-2-oxobutanoate
Step 1 of 4: 2-isopropylmalate synthase (EC 2.3.3.13). Genes: leuA_1 (JDO7802_00702, A0A0M6YEE4)
  3-methyl-2-oxobutanoate + acetyl-CoA + H2O = (2S)-2-isopropylmalate + CoA + H(+) [RHEA:21524]
Step 2 of 4: 3-isopropylmalate dehydratase (EC 4.2.1.33). Genes: leuC (JDO7802_01305, A0A0M6YG12), leuD (JDO7802_01157, A0A0M6YJA5)
  (2R,3S)-3-isopropylmalate = (2S)-2-isopropylmalate [RHEA:32287]
Step 3 of 4: 3-isopropylmalate dehydrogenase (EC 1.1.1.85). Genes: leuB_1 (JDO7802_01154, A0A0M6YHZ7)
  (2R,3S)-3-isopropylmalate + NAD(+) = 4-methyl-2-oxopentanoate + CO2 + NADH [RHEA:32271]
Step 4 of 4: branched-chain-amino-acid transaminase (EC 2.6.1.42). Genes: ilvE_3 (JDO7802_01443, A0A0M6YI21)
  L-leucine + 2-oxoglutarate = 4-methyl-2-oxopentanoate + L-glutamate [RHEA:18321]
  L-isoleucine + 2-oxoglutarate = (S)-3-methyl-2-oxopentanoate + L-glutamate [RHEA:24801]
  L-valine + 2-oxoglutarate = 3-methyl-2-oxobutanoate + L-glutamate [RHEA:24813]

Pathway: L-leucine biosynthesis (amino-acid biosynthesis) in Jannaschia donghaensis.
